TRNA-queuosine biosynthesis in Desulfitobacterium dehalogenans ATCC 51507

Class: tRNA modification. Proteins placed by automatic annotation (unreviewed entries).

Member: tRNA-guanosine(34) preQ1 transglycosylase (EC 2.4.2.29). Genes: tgt (Desde_3038, I4ABK1)
  7-aminomethyl-7-carbaguanine + guanosine(34) in tRNA = 7-aminomethyl-7-carbaguanosine(34) in tRNA + guanine [RHEA:24104]
Member: S-adenosylmethionine:tRNA ribosyltransferase-isomerase (EC 2.4.99.17). Genes: queA (Desde_3039, I4ABK2)
  7-aminomethyl-7-carbaguanosine(34) in tRNA + S-adenosyl-L-methionine = epoxyqueuosine(34) in tRNA + adenine + L-methionine + 2 H(+) [RHEA:32155]
